A KEGG organism pathway
Organism: Flavobacterium alkalisoli (Prokaryotes > Bacteria > Bacteroidota > Flavobacterium)
Genes are placed on KEGG's reference pathway by orthology. The organism may not use every step.

[Reaction sequence 1 (genes listed for only part of it)]
1) Acetyl-CoA => Pyruvate. Reaction R01196 or R10866. No gene is listed for this step.
2) Pyruvate => Phosphoenolpyruvate. Reaction R00199 or R00206. No gene is listed for this step.
3) Phosphoenolpyruvate => Oxaloacetate. Orthophosphate + Oxaloacetate <=> H2O + Phosphoenolpyruvate + CO2 (R00345, EC 4.1.1.31). Catalysed by phosphoenolpyruvate carboxylase: FUA48_14600.
4) Oxaloacetate => (S)-Malate. (S)-Malate + NAD+ <=> Oxaloacetate + NADH + H+ (R00342, EC 1.1.1.37). Catalysed by malate dehydrogenase: FUA48_17410.
5) (S)-Malate <=> Fumarate. (S)-Malate <=> Fumarate + H2O (R01082, EC 4.2.1.2). Catalysed by fumarate hydratase, class II: fumC (FUA48_12830).
6) Fumarate <=> Succinate. Quinone + Succinate <=> Hydroquinone + Fumarate (R02164, EC 1.3.5.1). Catalysed by succinate dehydrogenase flavoprotein subunit: FUA48_04885; succinate dehydrogenase iron-sulfur subunit: FUA48_04890; succinate dehydrogenase cytochrome b subunit: FUA48_04880.
7) Succinate => Succinyl-CoA. ATP + Succinate + CoA <=> ADP + Orthophosphate + Succinyl-CoA (R00405, EC 6.2.1.5). Catalysed by succinyl-CoA synthetase alpha subunit: sucD (FUA48_13210); succinyl-CoA synthetase beta subunit: sucC (FUA48_15585).
8) Succinyl-CoA => 2-Oxoglutarate. Reaction R01197. No gene is listed for this step.
9) 2-Oxoglutarate => Isocitrate. Isocitrate + NADP+ <=> 2-Oxoglutarate + CO2 + NADPH + H+ (R00267, EC 1.1.1.42). Catalysed by isocitrate dehydrogenase: FUA48_15510.
10) Isocitrate => cis-Aconitate. Isocitrate <=> cis-Aconitate + H2O (R01900, EC 4.2.1.3). Catalysed by aconitate hydratase A / 2-methylisocitrate dehydratase: FUA48_00125.
11) cis-Aconitate => Citrate. Citrate <=> cis-Aconitate + H2O (R01325, EC 4.2.1.3). Catalysed by aconitate hydratase A / 2-methylisocitrate dehydratase: FUA48_00125.
12) Citrate => (3S)-Citryl-CoA. Reaction R01322. No gene is listed for this step.
13) (3S)-Citryl-CoA => Oxaloacetate + Acetyl-CoA. Reaction R00354. No gene is listed for this step.

[Further reactions]
* Acetyl-CoA => Malonyl-CoA. ATP + Acetyl-CoA + HCO3- <=> ADP + Orthophosphate + Malonyl-CoA (R00742, EC 6.4.1.2). Catalysed by acetyl-CoA carboxylase, biotin carboxylase subunit: accC (FUA48_05080); acetyl-CoA carboxylase carboxyl transferase subunit alpha: FUA48_16725; acetyl-CoA carboxylase carboxyl transferase subunit beta: accD (FUA48_06560); acetyl-CoA carboxylase biotin carboxyl carrier protein: accB (FUA48_05075).
* (S)-Methylmalonyl-CoA => (R)-Methylmalonyl-CoA. (R)-Methylmalonyl-CoA <=> (S)-Methylmalonyl-CoA (R02765, EC 5.1.99.1). Catalysed by methylmalonyl-CoA/ethylmalonyl-CoA epimerase: mce (FUA48_04995).
* (R)-Methylmalonyl-CoA <=> Succinyl-CoA (R00833, EC 5.4.99.2). Catalysed by methylmalonyl-CoA mutase: FUA48_00215, scpA (FUA48_00220).
* Acetoacetyl-CoA => Acetyl-CoA. 2 Acetyl-CoA <=> CoA + Acetoacetyl-CoA (R00238, EC 2.3.1.9). Catalysed by acetyl-CoA C-acetyltransferase: FUA48_12555, FUA48_13060, FUA48_02305.
* 10-Formyltetrahydrofolate => 5,10-Methenyltetrahydrofolate. 5,10-Methenyltetrahydrofolate + H2O <=> 10-Formyltetrahydrofolate + H+ (R01655, EC 3.5.4.9). Catalysed by methylenetetrahydrofolate dehydrogenase (NADP+) / methenyltetrahydrofolate cyclohydrolase: FUA48_07975.
* 5,10-Methenyltetrahydrofolate => 5,10-Methylenetetrahydrofolate. 5,10-Methylenetetrahydrofolate + NADP+ <=> 5,10-Methenyltetrahydrofolate + NADPH (R01220, EC 1.5.1.5). Catalysed by methylenetetrahydrofolate dehydrogenase (NADP+) / methenyltetrahydrofolate cyclohydrolase: FUA48_07975.
* 5,10-Methylenetetrahydrofolate => 5-Methyltetrahydrofolate. 5-Methyltetrahydrofolate + NAD+ <=> 5,10-Methylenetetrahydrofolate + NADH + H+ (R07168, EC 1.5.1.54). Catalysed by methylenetetrahydrofolate reductase (NADH): metF (FUA48_06700).
* Acetate => Acetyl-CoA. ATP + Acetate + CoA <=> AMP + Diphosphate + Acetyl-CoA (R00235, EC 6.2.1.1). Catalysed by acetyl-CoA synthetase: acs (FUA48_13815).

The pathway described above: Carbon fixation pathways in prokaryotes - Flavobacterium alkalisoli
KEGG pathway fak00720
Class: Metabolism > Energy metabolism
